Organism: Acinetobacter johnsonii SH046
Category: Metabolic
Propagated by homology from PW002081

## Reactions among these elements
1. Adenosine triphosphate + NAD => Adenosine diphosphate + NADP; enzyme: NAD kinase
2. NAD => NADP; enzyme: NAD kinase
3. NADP + Water => NAD + Phosphate; enzyme: alkaline phosphatase

## Proteins
NAD kinase; Alkaline phosphatase; NAD(P) transhydrogenase subunit beta

## Genes in the diagram
nadK, HMPREF0016_00517, HMPREF0016_01669, pntB

## Compounds and other labels in the diagram
Adenosine diphosphate; Adenosine triphosphate; Hydrogen Ion; NAD; NADH; NADP; NADPH; Phosphate; Protein; Water

## Description
NAD kinase is required for converting NAD to NADP in various organisms such as groups of archaea, eubacteria and eukaryotes. For example, NAD kinase has shown its important role for the growth in Salmonella enterica and the importance in E.coli. NADP can be converted back to NAD via facilitation of alkaline phosphatase with water (hydroxylation).

Pathway: NAD Phosphorylation and Dephosphorylation (PW363213)